Organism: Streptomyces arboris. Proteins placed by automatic annotation (unreviewed entries).

Sub-pathway: L-homocysteine from S-adenosyl-L-homocysteine
Step 1 of 1: adenosylhomocysteinase (EC 3.13.2.1). Genes: ahcY (F5983_37260, A0A5N5EBI8)
  S-adenosyl-L-homocysteine + H2O = L-homocysteine + adenosine [RHEA:21708]

Pathway: L-homocysteine biosynthesis (amino-acid biosynthesis) in Streptomyces arboris.
